Subunit: CWC27
Organism: Homo sapiens

Predicted complexes listed under this subunit:
1. IGSF6, CWC27 [hu.MAP3]
2. AFF3, CWC27, SYT2, TRMT10A [hu.MAP3]